Circadian rhythm - fly - Plectropomus leopardus (leopard coralgrouper)
KEGG pathway plep04711
Organism: Plectropomus leopardus (leopard coralgrouper) (Eukaryotes > Animals > Fishes > other Teleostei)
Genes are placed on KEGG's reference pathway by orthology. The organism may not use every step.
Class: Organismal Systems > Environmental adaptation

Circadian rhythm is an internal biological clock, which enables to sustain an approximately 24-hour rhythm in the absence of environmental cues. In the fruit fly Drosophila melanogaster, seven genes that contribute to the central clock function are known: period (per), timeless (tim), Clock (Clk), cycle (cyc), vrille (vri), double-time (dbt), and shaggy (sgg). The core of the circadian clock consists of molecular feedback loops where per and tim gene products (PER and TIM proteins) eventually turn off their own transcription. The CLK/CYC heterodimer activates transcription of per and tim genes, while the PER and TIM repressor proteins accumulate in the cytoplasm. After nuclear entry of PER and TIM, transcription is inhibited by direct binding of the PER/TIM heterodimer to the CLK/CYC heterodimer. This shutoff lasts until the PER and TIM proteins are degraded allowing a new round of transcription to occur.

Interactions and regulation (reference wiring, genes placed by orthology)
  csnk1e/121956210 [CSNK1E] phosphorylates per2/121942800 [PER2].
  per2/121942800 [PER2] activates the complex of csnk1e/121956210 [CSNK1E] + per2/121942800 [PER2].
  The complex of csnk1e/121956210 [CSNK1E] + per2/121942800 [PER2] changes state to the complex of csnk1e/121956210 [CSNK1E] + per2/121942800 [PER2].
  The complex of csnk1e/121956210 [CSNK1E] + per2/121942800 [PER2] changes state to the complex of csnk1e/121956210 [CSNK1E] + per2/121942800 [PER2].
  The complex of csnk1e/121956210 [CSNK1E] + per2/121942800 [PER2] inhibits the complex of bmal1b/121961475 [ARNTL] + clocka/clockb.
  The complex of bmal1b/121961475 [ARNTL] + clocka/clockb induces expression of per2/121942800 [PER2] and dbpb group (dbpb, hlfa, hlfb, 121937733 [HLF], 121964773 [HLF]).
  dbpb group induces expression of clocka/clockb and bmal1b/121961475 [ARNTL].
  The complex of lsm12b + atxn2/atxn2l indirectly activates per2/121942800 [PER2].

Genes
  clocka (121940342): circadian locomoter output cycles protein kaput isoform X1 [K02223; EC 2.3.1.48]
  clockb (121941889): circadian locomoter output cycles protein kaput-like isoform X1 [K02223; EC 2.3.1.48]
  bmal1b (121943797): aryl hydrocarbon receptor nuclear translocator-like 1b [K02296]
  121961475: aryl hydrocarbon receptor nuclear translocator-like protein 2 isoform X1 [K02296]
  121942800: period circadian protein 2 [K02633]
  per2 (121950903): period circadian protein 2 [K02633]
  gsk3ba (121948765): glycogen synthase kinase-3 beta isoform X1 [K03083; EC 2.7.11.26]
  121956210: casein kinase I [K08960; EC 2.7.11.1]
  csnk1e (121958607): casein kinase I [K08960; EC 2.7.11.1]
  121937733: uncharacterized protein LOC121937733 [K09057]
  dbpb (121945903): D site albumin promoter binding protein b [K09057]
  hlfa (121956160): HLF transcription factor, PAR bZIP family member a [K09057]
  hlfb (121958893): hepatic leukemia factor-like isoform X1 [K09057]
  121964773: hepatic leukemia factor-like [K09057]
  atxn2 (121944014): ataxin-2 [K23625]
  atxn2l (121956340): ataxin-2 [K23625]
  lsm12b (121937819): protein LSM12 [K23643]
